Organism: Miscanthus sinensis
Source: MapMan bin assignment (PLAZA 5.0)

Genes assigned to this bin (2):
- Misin03G270100
- Misin04G292500

MapMan bin: Cellular respiration > oxidative phosphorylation > ATP synthase complex > peripheral MF1 subcomplex > subunit delta_
Identifier: 2.4.6.2.5
Parent bin: Cellular respiration > oxidative phosphorylation > ATP synthase complex > peripheral MF1 subcomplex
